Organism: Oryza rufipogon
Source: PlantRegMap (part 2 of 8)
Method: promoter scan with the factor's binding motif, no further support

Genes with the motif in their promoter, continued:
ORUFI01G40340 ORUFI01G40350 ORUFI01G40360 ORUFI01G40370 ORUFI01G40400 ORUFI01G40410 ORUFI01G40470 ORUFI01G40490 ORUFI01G40520 ORUFI01G40530 ORUFI01G40540 ORUFI01G40560 ORUFI01G40570 ORUFI01G40580 ORUFI01G40590 ORUFI01G40600 ORUFI01G40630 ORUFI01G40660 ORUFI01G40670 ORUFI01G40680 ORUFI01G40760 ORUFI01G40770 ORUFI01G40800 ORUFI01G40820 ORUFI01G40830
ORUFI01G40870 ORUFI01G40980 ORUFI01G40990 ORUFI01G41060 ORUFI01G41130 ORUFI01G41150 ORUFI01G41170 ORUFI01G41200 ORUFI01G41210 ORUFI01G41260 ORUFI01G41270 ORUFI01G41280 ORUFI01G41290 ORUFI01G41350 ORUFI01G41390 ORUFI01G41420 ORUFI01G41430 ORUFI01G41450 ORUFI01G41470 ORUFI01G41480 ORUFI01G41490 ORUFI01G41520 ORUFI01G41530 ORUFI01G41570 ORUFI01G41590
ORUFI01G41600 ORUFI01G41610 ORUFI01G41680 ORUFI01G41690 ORUFI01G41720 ORUFI01G41790 ORUFI01G41850 ORUFI01G41880 ORUFI01G41900 ORUFI01G41950 ORUFI01G41960 ORUFI01G41970 ORUFI01G42010 ORUFI01G42020 ORUFI01G42040 ORUFI01G42050 ORUFI01G42100 ORUFI01G42110 ORUFI01G42160 ORUFI01G42200 ORUFI01G42210 ORUFI01G42220 ORUFI01G42230 ORUFI01G42240 ORUFI01G42250
ORUFI01G42270 ORUFI01G42280 ORUFI01G42290 ORUFI01G42300 ORUFI01G42310 ORUFI01G42320 ORUFI01G42350 ORUFI01G42370 ORUFI01G42480 ORUFI01G42520 ORUFI01G42530 ORUFI01G42560 ORUFI01G42610 ORUFI01G42620 ORUFI01G42660 ORUFI01G42690 ORUFI01G42700 ORUFI01G42710 ORUFI01G42720 ORUFI01G42730 ORUFI01G42750 ORUFI01G42760 ORUFI01G42810 ORUFI01G42820 ORUFI01G42850
ORUFI01G42870 ORUFI01G42890 ORUFI01G42920 ORUFI01G42930 ORUFI01G42940 ORUFI01G42960 ORUFI01G42970 ORUFI01G42980 ORUFI01G42990 ORUFI01G43020 ORUFI01G43030 ORUFI01G43040 ORUFI01G43070 ORUFI01G43080 ORUFI01G43130 ORUFI01G43150 ORUFI01G43160 ORUFI01G43170 ORUFI01G43190 ORUFI01G43220 ORUFI01G43250 ORUFI01G43270 ORUFI01G43290 ORUFI01G43300 ORUFI01G43340
ORUFI01G43440 ORUFI01G43460 ORUFI01G43470 ORUFI01G43480 ORUFI01G43490 ORUFI01G43540 ORUFI01G43560 ORUFI01G43580 ORUFI01G43600 ORUFI01G43690 ORUFI01G43700 ORUFI01G43720 ORUFI01G43730 ORUFI01G43750 ORUFI01G43760 ORUFI01G43770 ORUFI01G43780 ORUFI01G43800 ORUFI01G43810 ORUFI01G43840 ORUFI01G43870 ORUFI01G43930 ORUFI01G43950 ORUFI01G43970 ORUFI01G43980
ORUFI01G43990 ORUFI01G44000 ORUFI01G44010 ORUFI01G44040 ORUFI01G44070 ORUFI01G44080 ORUFI01G44090 ORUFI01G44100 ORUFI01G44130 ORUFI01G44160 ORUFI01G44190 ORUFI01G44220 ORUFI01G44230 ORUFI01G44240 ORUFI01G44250 ORUFI01G44260 ORUFI01G44340 ORUFI01G44350 ORUFI01G44360 ORUFI01G44380 ORUFI01G44400 ORUFI01G44410 ORUFI01G44420 ORUFI01G44450 ORUFI01G44460
ORUFI01G44530 ORUFI01G44540 ORUFI01G44590 ORUFI01G44600 ORUFI01G44610 ORUFI01G44620 ORUFI01G44630 ORUFI01G44640 ORUFI01G44650 ORUFI01G44660 ORUFI01G44680 ORUFI01G44740 ORUFI01G44750 ORUFI01G44760 ORUFI01G44770 ORUFI01G44780 ORUFI01G44790 ORUFI01G44800 ORUFI01G44810 ORUFI01G44840 ORUFI01G44860 ORUFI01G44880 ORUFI01G44930 ORUFI01G44980 ORUFI01G45010
ORUFI01G45020 ORUFI01G45030 ORUFI01G45040 ORUFI01G45070 ORUFI01G45100 ORUFI01G45110 ORUFI01G45150 ORUFI01G45190 ORUFI01G45210 ORUFI01G45240 ORUFI01G45250 ORUFI01G45260 ORUFI01G45270 ORUFI01G45280 ORUFI01G45310 ORUFI01G45350 ORUFI01G45360 ORUFI01G45370 ORUFI01G45410 ORUFI01G45430 ORUFI01G45450 ORUFI01G45460 ORUFI01G45470 ORUFI01G45490 ORUFI01G45500
ORUFI01G45520 ORUFI01G45530 ORUFI01G45540 ORUFI01G45560 ORUFI01G45620 ORUFI01G45650 ORUFI01G45660 ORUFI01G45670 ORUFI01G45710 ORUFI01G45720 ORUFI01G45730 ORUFI01G45750 ORUFI01G45760 ORUFI01G45770 ORUFI01G45780 ORUFI01G45800 ORUFI01G45810 ORUFI01G45820 ORUFI01G45840 ORUFI01G45850 ORUFI01G45860 ORUFI01G45870 ORUFI01G45890 ORUFI01G45910 ORUFI01G45960
ORUFI01G46000 ORUFI01G46020 ORUFI01G46040 ORUFI01G46060 ORUFI01G46090 ORUFI01G46100 ORUFI01G46130 ORUFI01G46150 ORUFI01G46170 ORUFI01G46180 ORUFI01G46190 ORUFI01G46220 ORUFI01G46260 ORUFI01G46270 ORUFI01G46300 ORUFI01G46340 ORUFI01G46350 ORUFI01G46360 ORUFI01G46390 ORUFI01G46400 ORUFI01G46420 ORUFI01G46440 ORUFI01G46450 ORUFI01G46490 ORUFI01G46540
ORUFI01G46550 ORUFI01G46580 ORUFI01G46610 ORUFI01G46620 ORUFI01G46660 ORUFI01G46680 ORUFI01G46690 ORUFI01G46750 ORUFI01G46770 ORUFI01G46780 ORUFI01G46830 ORUFI01G46840 ORUFI01G46850 ORUFI01G46870 ORUFI01G46890 ORUFI01G47010 ORUFI01G47040 ORUFI01G47060 ORUFI01G47090 ORUFI01G47110 ORUFI01G47180 ORUFI01G47190 ORUFI01G47210 ORUFI01G47230 ORUFI01G47320
ORUFI01G47340 ORUFI01G47350 ORUFI01G47360 ORUFI01G47370 ORUFI01G47390 ORUFI01G47410 ORUFI01G47420 ORUFI01G47430 ORUFI01G47510 ORUFI01G47540 ORUFI01G47550 ORUFI01G47570 ORUFI01G47580 ORUFI01G47600 ORUFI01G47620 ORUFI01G47660 ORUFI01G47680 ORUFI01G47740 ORUFI01G47750 ORUFI01G47760 ORUFI01G47840 ORUFI01G47850 ORUFI01G47860 ORUFI01G47870 ORUFI01G47890
ORUFI01G47910 ORUFI01G47970 ORUFI01G47980 ORUFI01G48010 ORUFI01G48020 ORUFI01G48060 ORUFI01G48110 ORUFI01G48120 ORUFI01G48130 ORUFI01G48140 ORUFI01G48150 ORUFI01G48170 ORUFI01G48190 ORUFI01G48200 ORUFI01G48210 ORUFI01G48220 ORUFI01G48230 ORUFI01G48240 ORUFI01G48260 ORUFI01G48280 ORUFI01G48290 ORUFI01G48320 ORUFI01G48350 ORUFI01G48370 ORUFI01G48410
ORUFI01G48440 ORUFI01G48450 ORUFI01G48470 ORUFI01G48480 ORUFI01G48490 ORUFI01G48510 ORUFI01G48530 ORUFI01G48550 ORUFI01G48570 ORUFI01G48580 ORUFI01G48590 ORUFI01G48600 ORUFI01G48620 ORUFI01G48660 ORUFI01G48670 ORUFI01G48680 ORUFI01G48700 ORUFI01G48710 ORUFI01G48720 ORUFI01G48730 ORUFI01G48750 ORUFI01G48760 ORUFI01G48770 ORUFI01G48800 ORUFI01G48840
ORUFI01G48850 ORUFI01G48860 ORUFI01G48930 ORUFI01G49020 ORUFI01G49050 ORUFI01G49060 ORUFI01G49070 ORUFI01G49100 ORUFI01G49130 ORUFI01G49140 ORUFI01G49150 ORUFI01G49180 ORUFI01G49190 ORUFI01G49230 ORUFI01G49250 ORUFI01G49260 ORUFI01G49280 ORUFI01G49290 ORUFI01G49300 ORUFI01G49320 ORUFI01G49330 ORUFI01G49360 ORUFI01G49380 ORUFI01G49390 ORUFI01G49410
ORUFI01G49430 ORUFI02G00010 ORUFI02G00030 ORUFI02G00070 ORUFI02G00110 ORUFI02G00130 ORUFI02G00140 ORUFI02G00170 ORUFI02G00180 ORUFI02G00200 ORUFI02G00270 ORUFI02G00280 ORUFI02G00330 ORUFI02G00340 ORUFI02G00350 ORUFI02G00370 ORUFI02G00410 ORUFI02G00420 ORUFI02G00430 ORUFI02G00440 ORUFI02G00450 ORUFI02G00490 ORUFI02G00500 ORUFI02G00520 ORUFI02G00540
ORUFI02G00560 ORUFI02G00570 ORUFI02G00580 ORUFI02G00590 ORUFI02G00630 ORUFI02G00680 ORUFI02G00690 ORUFI02G00720 ORUFI02G00740 ORUFI02G00760 ORUFI02G00770 ORUFI02G00780 ORUFI02G00790 ORUFI02G00800 ORUFI02G00810 ORUFI02G00820 ORUFI02G00830 ORUFI02G00840 ORUFI02G00850 ORUFI02G00870 ORUFI02G00880 ORUFI02G00900 ORUFI02G00930 ORUFI02G00940 ORUFI02G00950
ORUFI02G01020 ORUFI02G01050 ORUFI02G01060 ORUFI02G01080 ORUFI02G01090 ORUFI02G01100 ORUFI02G01110 ORUFI02G01140 ORUFI02G01160 ORUFI02G01200 ORUFI02G01220 ORUFI02G01250 ORUFI02G01260 ORUFI02G01270 ORUFI02G01310 ORUFI02G01320 ORUFI02G01380 ORUFI02G01410 ORUFI02G01460 ORUFI02G01470 ORUFI02G01480 ORUFI02G01490 ORUFI02G01500 ORUFI02G01510 ORUFI02G01520
ORUFI02G01560 ORUFI02G01570 ORUFI02G01580 ORUFI02G01590 ORUFI02G01610 ORUFI02G01630 ORUFI02G01670 ORUFI02G01680 ORUFI02G01690 ORUFI02G01700 ORUFI02G01710 ORUFI02G01720 ORUFI02G01730 ORUFI02G01740 ORUFI02G01750 ORUFI02G01760 ORUFI02G01790 ORUFI02G01800 ORUFI02G01810 ORUFI02G01830 ORUFI02G01860 ORUFI02G01870 ORUFI02G01880 ORUFI02G01890 ORUFI02G01900
ORUFI02G01930 ORUFI02G01950 ORUFI02G01960 ORUFI02G02000 ORUFI02G02080 ORUFI02G02110 ORUFI02G02120 ORUFI02G02130 ORUFI02G02140 ORUFI02G02160 ORUFI02G02170 ORUFI02G02180 ORUFI02G02190 ORUFI02G02200 ORUFI02G02210 ORUFI02G02240 ORUFI02G02270 ORUFI02G02280 ORUFI02G02320 ORUFI02G02330 ORUFI02G02360 ORUFI02G02380 ORUFI02G02400 ORUFI02G02410 ORUFI02G02440
ORUFI02G02450 ORUFI02G02480 ORUFI02G02490 ORUFI02G02500 ORUFI02G02510 ORUFI02G02520 ORUFI02G02550 ORUFI02G02580 ORUFI02G02590 ORUFI02G02610 ORUFI02G02630 ORUFI02G02650 ORUFI02G02690 ORUFI02G02710 ORUFI02G02730 ORUFI02G02740 ORUFI02G02760 ORUFI02G02780 ORUFI02G02790 ORUFI02G02810 ORUFI02G02820 ORUFI02G02880 ORUFI02G02930 ORUFI02G02940 ORUFI02G02970
ORUFI02G02980 ORUFI02G02990 ORUFI02G03020 ORUFI02G03040 ORUFI02G03050 ORUFI02G03060 ORUFI02G03070 ORUFI02G03140 ORUFI02G03150 ORUFI02G03200 ORUFI02G03210 ORUFI02G03230 ORUFI02G03250 ORUFI02G03270 ORUFI02G03300 ORUFI02G03310 ORUFI02G03320 ORUFI02G03330 ORUFI02G03370 ORUFI02G03430 ORUFI02G03460 ORUFI02G03470 ORUFI02G03480 ORUFI02G03510 ORUFI02G03520
ORUFI02G03530 ORUFI02G03540 ORUFI02G03550 ORUFI02G03590 ORUFI02G03600 ORUFI02G03610 ORUFI02G03630 ORUFI02G03650 ORUFI02G03660 ORUFI02G03690 ORUFI02G03710 ORUFI02G03720 ORUFI02G03740 ORUFI02G03760 ORUFI02G03840 ORUFI02G03870 ORUFI02G03920 ORUFI02G03930 ORUFI02G03940 ORUFI02G03960 ORUFI02G04000 ORUFI02G04010 ORUFI02G04040 ORUFI02G04050 ORUFI02G04070
ORUFI02G04090 ORUFI02G04100 ORUFI02G04120 ORUFI02G04130 ORUFI02G04150 ORUFI02G04160 ORUFI02G04200 ORUFI02G04270 ORUFI02G04300 ORUFI02G04350 ORUFI02G04420 ORUFI02G04440 ORUFI02G04450 ORUFI02G04480 ORUFI02G04490 ORUFI02G04540 ORUFI02G04560 ORUFI02G04570 ORUFI02G04590 ORUFI02G04600 ORUFI02G04610 ORUFI02G04630 ORUFI02G04640 ORUFI02G04660 ORUFI02G04680
ORUFI02G04700 ORUFI02G04710 ORUFI02G04730 ORUFI02G04770 ORUFI02G04780 ORUFI02G04790 ORUFI02G04810 ORUFI02G04830 ORUFI02G04900 ORUFI02G04910 ORUFI02G04920 ORUFI02G04990 ORUFI02G05000 ORUFI02G05020 ORUFI02G05030 ORUFI02G05040 ORUFI02G05070 ORUFI02G05080 ORUFI02G05110 ORUFI02G05120 ORUFI02G05150 ORUFI02G05170 ORUFI02G05180 ORUFI02G05190 ORUFI02G05240
ORUFI02G05270 ORUFI02G05290 ORUFI02G05300 ORUFI02G05320 ORUFI02G05350 ORUFI02G05370 ORUFI02G05380 ORUFI02G05390 ORUFI02G05420 ORUFI02G05430 ORUFI02G05440 ORUFI02G05450 ORUFI02G05460 ORUFI02G05490 ORUFI02G05510 ORUFI02G05540 ORUFI02G05550 ORUFI02G05570 ORUFI02G05590 ORUFI02G05600 ORUFI02G05640 ORUFI02G05650 ORUFI02G05660 ORUFI02G05700 ORUFI02G05710
ORUFI02G05720 ORUFI02G05740 ORUFI02G05790 ORUFI02G05800 ORUFI02G05830 ORUFI02G05840 ORUFI02G05860 ORUFI02G05870 ORUFI02G05880 ORUFI02G05890 ORUFI02G05900 ORUFI02G05920 ORUFI02G05930 ORUFI02G05940 ORUFI02G05950 ORUFI02G05960 ORUFI02G05980 ORUFI02G05990 ORUFI02G06040 ORUFI02G06050 ORUFI02G06130 ORUFI02G06140 ORUFI02G06150 ORUFI02G06160 ORUFI02G06170
ORUFI02G06180 ORUFI02G06200 ORUFI02G06230 ORUFI02G06250 ORUFI02G06280 ORUFI02G06310 ORUFI02G06330 ORUFI02G06340 ORUFI02G06360 ORUFI02G06370 ORUFI02G06380 ORUFI02G06410 ORUFI02G06470 ORUFI02G06500 ORUFI02G06600 ORUFI02G06640 ORUFI02G06650 ORUFI02G06680 ORUFI02G06710 ORUFI02G06740 ORUFI02G06750 ORUFI02G06780 ORUFI02G06790 ORUFI02G06800 ORUFI02G06810
ORUFI02G06820 ORUFI02G06830 ORUFI02G06840 ORUFI02G06850 ORUFI02G06880 ORUFI02G06920 ORUFI02G06950 ORUFI02G06970 ORUFI02G06980 ORUFI02G07050 ORUFI02G07060 ORUFI02G07070 ORUFI02G07080 ORUFI02G07090 ORUFI02G07100 ORUFI02G07120 ORUFI02G07130 ORUFI02G07140 ORUFI02G07160 ORUFI02G07180 ORUFI02G07200 ORUFI02G07210 ORUFI02G07230 ORUFI02G07260 ORUFI02G07270
ORUFI02G07280 ORUFI02G07300 ORUFI02G07390 ORUFI02G07430 ORUFI02G07450 ORUFI02G07470 ORUFI02G07480 ORUFI02G07490 ORUFI02G07510 ORUFI02G07550 ORUFI02G07570 ORUFI02G07610 ORUFI02G07620 ORUFI02G07640 ORUFI02G07670 ORUFI02G07710 ORUFI02G07730 ORUFI02G07740 ORUFI02G07760 ORUFI02G07770 ORUFI02G07790 ORUFI02G07800 ORUFI02G07820 ORUFI02G07830 ORUFI02G07850
ORUFI02G07860 ORUFI02G07870 ORUFI02G07880 ORUFI02G07890 ORUFI02G07900 ORUFI02G07940 ORUFI02G07970 ORUFI02G07980 ORUFI02G07990 ORUFI02G08000 ORUFI02G08010 ORUFI02G08050 ORUFI02G08070 ORUFI02G08080 ORUFI02G08100 ORUFI02G08110 ORUFI02G08130 ORUFI02G08140 ORUFI02G08240 ORUFI02G08300 ORUFI02G08310 ORUFI02G08380 ORUFI02G08430 ORUFI02G08470 ORUFI02G08480
ORUFI02G08490 ORUFI02G08530 ORUFI02G08540 ORUFI02G08560 ORUFI02G08580 ORUFI02G08590 ORUFI02G08600 ORUFI02G08610 ORUFI02G08660 ORUFI02G08690 ORUFI02G08710 ORUFI02G08720 ORUFI02G08750 ORUFI02G08770 ORUFI02G08790 ORUFI02G08810 ORUFI02G08820 ORUFI02G08830 ORUFI02G08840 ORUFI02G08860 ORUFI02G08870 ORUFI02G08880 ORUFI02G08910 ORUFI02G08920 ORUFI02G08930
ORUFI02G08950 ORUFI02G08960 ORUFI02G08980 ORUFI02G09000 ORUFI02G09040 ORUFI02G09050 ORUFI02G09060 ORUFI02G09080 ORUFI02G09090 ORUFI02G09100 ORUFI02G09120 ORUFI02G09140 ORUFI02G09240 ORUFI02G09260 ORUFI02G09270 ORUFI02G09280 ORUFI02G09290 ORUFI02G09300 ORUFI02G09310 ORUFI02G09320 ORUFI02G09330 ORUFI02G09340 ORUFI02G09360 ORUFI02G09380 ORUFI02G09400
ORUFI02G09420 ORUFI02G09430 ORUFI02G09450 ORUFI02G09490 ORUFI02G09520 ORUFI02G09540 ORUFI02G09550 ORUFI02G09560 ORUFI02G09580 ORUFI02G09600 ORUFI02G09620 ORUFI02G09630 ORUFI02G09650 ORUFI02G09660 ORUFI02G09670 ORUFI02G09700 ORUFI02G09720 ORUFI02G09750 ORUFI02G09770 ORUFI02G09780 ORUFI02G09790 ORUFI02G09810 ORUFI02G09890 ORUFI02G09900 ORUFI02G09940
ORUFI02G09970 ORUFI02G09980 ORUFI02G10020 ORUFI02G10030 ORUFI02G10040 ORUFI02G10050 ORUFI02G10070 ORUFI02G10090 ORUFI02G10110 ORUFI02G10180 ORUFI02G10210 ORUFI02G10240 ORUFI02G10290 ORUFI02G10310 ORUFI02G10320 ORUFI02G10330 ORUFI02G10340 ORUFI02G10350 ORUFI02G10360 ORUFI02G10400 ORUFI02G10410 ORUFI02G10430 ORUFI02G10450 ORUFI02G10470 ORUFI02G10480
ORUFI02G10490 ORUFI02G10500 ORUFI02G10510 ORUFI02G10520 ORUFI02G10530 ORUFI02G10540 ORUFI02G10560 ORUFI02G10570 ORUFI02G10620 ORUFI02G10640 ORUFI02G10650 ORUFI02G10660 ORUFI02G10670 ORUFI02G10680 ORUFI02G10700 ORUFI02G10710 ORUFI02G10730 ORUFI02G10750 ORUFI02G10760 ORUFI02G10770 ORUFI02G10870 ORUFI02G10890 ORUFI02G10900 ORUFI02G10910 ORUFI02G10940
ORUFI02G10950 ORUFI02G10990 ORUFI02G11020 ORUFI02G11030 ORUFI02G11060 ORUFI02G11080 ORUFI02G11090 ORUFI02G11100 ORUFI02G11120 ORUFI02G11130 ORUFI02G11140 ORUFI02G11150 ORUFI02G11160 ORUFI02G11190 ORUFI02G11250 ORUFI02G11290 ORUFI02G11300 ORUFI02G11310 ORUFI02G11320 ORUFI02G11380 ORUFI02G11430 ORUFI02G11450 ORUFI02G11460 ORUFI02G11470 ORUFI02G11480
ORUFI02G11500 ORUFI02G11510 ORUFI02G11530 ORUFI02G11540 ORUFI02G11560 ORUFI02G11570 ORUFI02G11580 ORUFI02G11600 ORUFI02G11610 ORUFI02G11650 ORUFI02G11680 ORUFI02G11710 ORUFI02G11740 ORUFI02G11770 ORUFI02G11820 ORUFI02G11840 ORUFI02G11850 ORUFI02G11870 ORUFI02G11900 ORUFI02G11970 ORUFI02G11980 ORUFI02G11990 ORUFI02G12030 ORUFI02G12060 ORUFI02G12070
ORUFI02G12090 ORUFI02G12100 ORUFI02G12110 ORUFI02G12120 ORUFI02G12130 ORUFI02G12140 ORUFI02G12180 ORUFI02G12200 ORUFI02G12210 ORUFI02G12220 ORUFI02G12240 ORUFI02G12270 ORUFI02G12280 ORUFI02G12320 ORUFI02G12360 ORUFI02G12370 ORUFI02G12380 ORUFI02G12400 ORUFI02G12420 ORUFI02G12430 ORUFI02G12450 ORUFI02G12460 ORUFI02G12470 ORUFI02G12490 ORUFI02G12530
ORUFI02G12560 ORUFI02G12570 ORUFI02G12590 ORUFI02G12610 ORUFI02G12620 ORUFI02G12630 ORUFI02G12670 ORUFI02G12680 ORUFI02G12710 ORUFI02G12760 ORUFI02G12780 ORUFI02G12820 ORUFI02G12830 ORUFI02G12840 ORUFI02G12850 ORUFI02G12870 ORUFI02G12880 ORUFI02G12900 ORUFI02G12950 ORUFI02G13030 ORUFI02G13040 ORUFI02G13050 ORUFI02G13070 ORUFI02G13080 ORUFI02G13090
ORUFI02G13120 ORUFI02G13140 ORUFI02G13160 ORUFI02G13200 ORUFI02G13250 ORUFI02G13310 ORUFI02G13320 ORUFI02G13360 ORUFI02G13370 ORUFI02G13400 ORUFI02G13410 ORUFI02G13420 ORUFI02G13460 ORUFI02G13510 ORUFI02G13540 ORUFI02G13550 ORUFI02G13620 ORUFI02G13670 ORUFI02G13690 ORUFI02G13710 ORUFI02G13720 ORUFI02G13750 ORUFI02G13790 ORUFI02G13820 ORUFI02G13830
ORUFI02G13870 ORUFI02G13880 ORUFI02G13920 ORUFI02G13930 ORUFI02G13950 ORUFI02G13970 ORUFI02G14090 ORUFI02G14100 ORUFI02G14110 ORUFI02G14140 ORUFI02G14170 ORUFI02G14180 ORUFI02G14230 ORUFI02G14240 ORUFI02G14270 ORUFI02G14290 ORUFI02G14310 ORUFI02G14320 ORUFI02G14330 ORUFI02G14350 ORUFI02G14370 ORUFI02G14390 ORUFI02G14410 ORUFI02G14500 ORUFI02G14510
ORUFI02G14520 ORUFI02G14530 ORUFI02G14580 ORUFI02G14590 ORUFI02G14630 ORUFI02G14710 ORUFI02G14720 ORUFI02G14740 ORUFI02G14760 ORUFI02G14770 ORUFI02G14890 ORUFI02G14910 ORUFI02G14920 ORUFI02G14940 ORUFI02G15000 ORUFI02G15030 ORUFI02G15050 ORUFI02G15090 ORUFI02G15130 ORUFI02G15150 ORUFI02G15190 ORUFI02G15200 ORUFI02G15250 ORUFI02G15280 ORUFI02G15310
ORUFI02G15340 ORUFI02G15350 ORUFI02G15360 ORUFI02G15380 ORUFI02G15390 ORUFI02G15400 ORUFI02G15420 ORUFI02G15440 ORUFI02G15460 ORUFI02G15480 ORUFI02G15490 ORUFI02G15500 ORUFI02G15510 ORUFI02G15520 ORUFI02G15570 ORUFI02G15610 ORUFI02G15620 ORUFI02G15700 ORUFI02G15710 ORUFI02G15730 ORUFI02G15740 ORUFI02G15760 ORUFI02G15790 ORUFI02G15800 ORUFI02G15830
ORUFI02G15850 ORUFI02G15870 ORUFI02G15910 ORUFI02G15950 ORUFI02G15980 ORUFI02G16000 ORUFI02G16030 ORUFI02G16050 ORUFI02G16080 ORUFI02G16110 ORUFI02G16150 ORUFI02G16190 ORUFI02G16210 ORUFI02G16220 ORUFI02G16230 ORUFI02G16240 ORUFI02G16250 ORUFI02G16260 ORUFI02G16270 ORUFI02G16290 ORUFI02G16310 ORUFI02G16330 ORUFI02G16370 ORUFI02G16380 ORUFI02G16430
ORUFI02G16440 ORUFI02G16450 ORUFI02G16500 ORUFI02G16520 ORUFI02G16530 ORUFI02G16580 ORUFI02G16620 ORUFI02G16640 ORUFI02G16650 ORUFI02G16660 ORUFI02G16700 ORUFI02G16720 ORUFI02G16730 ORUFI02G16750 ORUFI02G16760 ORUFI02G16780 ORUFI02G16810 ORUFI02G16860 ORUFI02G16880 ORUFI02G16890 ORUFI02G16920 ORUFI02G16930 ORUFI02G16940 ORUFI02G16960 ORUFI02G16980
ORUFI02G16990 ORUFI02G17000 ORUFI02G17030 ORUFI02G17040 ORUFI02G17080 ORUFI02G17090 ORUFI02G17110 ORUFI02G17120 ORUFI02G17180 ORUFI02G17200 ORUFI02G17210 ORUFI02G17260 ORUFI02G17270 ORUFI02G17280 ORUFI02G17290 ORUFI02G17310 ORUFI02G17330 ORUFI02G17370 ORUFI02G17380 ORUFI02G17390 ORUFI02G17400 ORUFI02G17420 ORUFI02G17440 ORUFI02G17450 ORUFI02G17460
ORUFI02G17470 ORUFI02G17490 ORUFI02G17560 ORUFI02G17600 ORUFI02G17620 ORUFI02G17700 ORUFI02G17710 ORUFI02G17760 ORUFI02G17770 ORUFI02G17810 ORUFI02G17820 ORUFI02G17830 ORUFI02G17840 ORUFI02G17850 ORUFI02G17860 ORUFI02G17870 ORUFI02G17910 ORUFI02G17980 ORUFI02G17990 ORUFI02G18020 ORUFI02G18030 ORUFI02G18050 ORUFI02G18100 ORUFI02G18160 ORUFI02G18180
ORUFI02G18200 ORUFI02G18210 ORUFI02G18230 ORUFI02G18240 ORUFI02G18260 ORUFI02G18270 ORUFI02G18290 ORUFI02G18300 ORUFI02G18310 ORUFI02G18360 ORUFI02G18410 ORUFI02G18420 ORUFI02G18430 ORUFI02G18440 ORUFI02G18450 ORUFI02G18540 ORUFI02G18550 ORUFI02G18570 ORUFI02G18590 ORUFI02G18630 ORUFI02G18640 ORUFI02G18670 ORUFI02G18680 ORUFI02G18690 ORUFI02G18700
ORUFI02G18720 ORUFI02G18730 ORUFI02G18740 ORUFI02G18750 ORUFI02G18760 ORUFI02G18770 ORUFI02G18790 ORUFI02G18810 ORUFI02G18820 ORUFI02G18870 ORUFI02G18880 ORUFI02G18900 ORUFI02G18910 ORUFI02G18930 ORUFI02G18940 ORUFI02G18970 ORUFI02G19020 ORUFI02G19090 ORUFI02G19100 ORUFI02G19110 ORUFI02G19120 ORUFI02G19130 ORUFI02G19140 ORUFI02G19150 ORUFI02G19230
ORUFI02G19240 ORUFI02G19270 ORUFI02G19280 ORUFI02G19310 ORUFI02G19320 ORUFI02G19340 ORUFI02G19350 ORUFI02G19360 ORUFI02G19370 ORUFI02G19380 ORUFI02G19400 ORUFI02G19450 ORUFI02G19460 ORUFI02G19470 ORUFI02G19480 ORUFI02G19490 ORUFI02G19520 ORUFI02G19530 ORUFI02G19550 ORUFI02G19560 ORUFI02G19600 ORUFI02G19640 ORUFI02G19660 ORUFI02G19730 ORUFI02G19740
ORUFI02G19750 ORUFI02G19760 ORUFI02G19780 ORUFI02G19790 ORUFI02G19810 ORUFI02G19820 ORUFI02G19840 ORUFI02G19850 ORUFI02G19860 ORUFI02G19870 ORUFI02G19890 ORUFI02G19900 ORUFI02G19970 ORUFI02G19980 ORUFI02G19990 ORUFI02G20030 ORUFI02G20040 ORUFI02G20050 ORUFI02G20080 ORUFI02G20090 ORUFI02G20110 ORUFI02G20120 ORUFI02G20130 ORUFI02G20160 ORUFI02G20170
ORUFI02G20210 ORUFI02G20220 ORUFI02G20230 ORUFI02G20260 ORUFI02G20280 ORUFI02G20290 ORUFI02G20330 ORUFI02G20350 ORUFI02G20360 ORUFI02G20420 ORUFI02G20430 ORUFI02G20450 ORUFI02G20510 ORUFI02G20530 ORUFI02G20540 ORUFI02G20550 ORUFI02G20560 ORUFI02G20590 ORUFI02G20600 ORUFI02G20610 ORUFI02G20670 ORUFI02G20680 ORUFI02G20700 ORUFI02G20720 ORUFI02G20740
ORUFI02G20750 ORUFI02G20780 ORUFI02G20820 ORUFI02G20830 ORUFI02G20840 ORUFI02G20850 ORUFI02G20860 ORUFI02G20870 ORUFI02G20910 ORUFI02G20930 ORUFI02G20940 ORUFI02G21000 ORUFI02G21010 ORUFI02G21020 ORUFI02G21030 ORUFI02G21060 ORUFI02G21070 ORUFI02G21160 ORUFI02G21180 ORUFI02G21210 ORUFI02G21230 ORUFI02G21240 ORUFI02G21300 ORUFI02G21310 ORUFI02G21340
ORUFI02G21350 ORUFI02G21380 ORUFI02G21390 ORUFI02G21420 ORUFI02G21440 ORUFI02G21460 ORUFI02G21470 ORUFI02G21480 ORUFI02G21490 ORUFI02G21500 ORUFI02G21530 ORUFI02G21540 ORUFI02G21570 ORUFI02G21600 ORUFI02G21610 ORUFI02G21620 ORUFI02G21660 ORUFI02G21670 ORUFI02G21680 ORUFI02G21690 ORUFI02G21720 ORUFI02G21740 ORUFI02G21780 ORUFI02G21810 ORUFI02G21840
ORUFI02G21860 ORUFI02G21890 ORUFI02G21900 ORUFI02G21910 ORUFI02G21920 ORUFI02G21930 ORUFI02G21940 ORUFI02G21950 ORUFI02G21970 ORUFI02G22000 ORUFI02G22010 ORUFI02G22030 ORUFI02G22040 ORUFI02G22070 ORUFI02G22110 ORUFI02G22120 ORUFI02G22150 ORUFI02G22170 ORUFI02G22190 ORUFI02G22200 ORUFI02G22210 ORUFI02G22220 ORUFI02G22230 ORUFI02G22240 ORUFI02G22250
ORUFI02G22300 ORUFI02G22370 ORUFI02G22420 ORUFI02G22470 ORUFI02G22530 ORUFI02G22560 ORUFI02G22580 ORUFI02G22590 ORUFI02G22610 ORUFI02G22620 ORUFI02G22650 ORUFI02G22660 ORUFI02G22680 ORUFI02G22700 ORUFI02G22780 ORUFI02G22840 ORUFI02G22860 ORUFI02G22900 ORUFI02G22910 ORUFI02G22920 ORUFI02G22960 ORUFI02G22970 ORUFI02G22980 ORUFI02G23000 ORUFI02G23010
ORUFI02G23020 ORUFI02G23040 ORUFI02G23070 ORUFI02G23090 ORUFI02G23100 ORUFI02G23110 ORUFI02G23150 ORUFI02G23160 ORUFI02G23170 ORUFI02G23220 ORUFI02G23240 ORUFI02G23280 ORUFI02G23400 ORUFI02G23420 ORUFI02G23530 ORUFI02G23550 ORUFI02G23580 ORUFI02G23630 ORUFI02G23640 ORUFI02G23650 ORUFI02G23670 ORUFI02G23680 ORUFI02G23720 ORUFI02G23740 ORUFI02G23750
ORUFI02G23760 ORUFI02G23790 ORUFI02G23810 ORUFI02G23820 ORUFI02G23890 ORUFI02G23900 ORUFI02G23920 ORUFI02G23930 ORUFI02G23940 ORUFI02G23960 ORUFI02G23970 ORUFI02G23990 ORUFI02G24020 ORUFI02G24030 ORUFI02G24070 ORUFI02G24120 ORUFI02G24140 ORUFI02G24150 ORUFI02G24180 ORUFI02G24220 ORUFI02G24270 ORUFI02G24330 ORUFI02G24360 ORUFI02G24390 ORUFI02G24400
ORUFI02G24420 ORUFI02G24430 ORUFI02G24440 ORUFI02G24470 ORUFI02G24510 ORUFI02G24550 ORUFI02G24560 ORUFI02G24600 ORUFI02G24610 ORUFI02G24640 ORUFI02G24660 ORUFI02G24680 ORUFI02G24690 ORUFI02G24720 ORUFI02G24730 ORUFI02G24770 ORUFI02G24800 ORUFI02G24820 ORUFI02G24830 ORUFI02G24840 ORUFI02G24850 ORUFI02G24880 ORUFI02G24890 ORUFI02G24960 ORUFI02G24970
ORUFI02G25010 ORUFI02G25020 ORUFI02G25050 ORUFI02G25090 ORUFI02G25120 ORUFI02G25150 ORUFI02G25160 ORUFI02G25170 ORUFI02G25210 ORUFI02G25220 ORUFI02G25230 ORUFI02G25240 ORUFI02G25260 ORUFI02G25310 ORUFI02G25330 ORUFI02G25360 ORUFI02G25440 ORUFI02G25480 ORUFI02G25490 ORUFI02G25530 ORUFI02G25550 ORUFI02G25560 ORUFI02G25570 ORUFI02G25590 ORUFI02G25660
ORUFI02G25670 ORUFI02G25680 ORUFI02G25700 ORUFI02G25710 ORUFI02G25720 ORUFI02G25730 ORUFI02G25770 ORUFI02G25790 ORUFI02G25820 ORUFI02G25840 ORUFI02G25850 ORUFI02G25880 ORUFI02G25890 ORUFI02G25900 ORUFI02G25950 ORUFI02G25970 ORUFI02G25990 ORUFI02G26000 ORUFI02G26010 ORUFI02G26020 ORUFI02G26040 ORUFI02G26050 ORUFI02G26060 ORUFI02G26080 ORUFI02G26090
ORUFI02G26170 ORUFI02G26210 ORUFI02G26270 ORUFI02G26300 ORUFI02G26320 ORUFI02G26350 ORUFI02G26360 ORUFI02G26370 ORUFI02G26470 ORUFI02G26480 ORUFI02G26490 ORUFI02G26500 ORUFI02G26510 ORUFI02G26540 ORUFI02G26570 ORUFI02G26600 ORUFI02G26610 ORUFI02G26640 ORUFI02G26670 ORUFI02G26680 ORUFI02G26720 ORUFI02G26740 ORUFI02G26760 ORUFI02G26770 ORUFI02G26880
ORUFI02G26940 ORUFI02G26970 ORUFI02G27040 ORUFI02G27090 ORUFI02G27120 ORUFI02G27140 ORUFI02G27150 ORUFI02G27160 ORUFI02G27170 ORUFI02G27230 ORUFI02G27240 ORUFI02G27260 ORUFI02G27270 ORUFI02G27320 ORUFI02G27330 ORUFI02G27380 ORUFI02G27400 ORUFI02G27410 ORUFI02G27450 ORUFI02G27460 ORUFI02G27470 ORUFI02G27480 ORUFI02G27500 ORUFI02G27560 ORUFI02G27570
ORUFI02G27580 ORUFI02G27590 ORUFI02G27600 ORUFI02G27630 ORUFI02G27670 ORUFI02G27680 ORUFI02G27690 ORUFI02G27720 ORUFI02G27800 ORUFI02G27820 ORUFI02G27830 ORUFI02G27850 ORUFI02G27860 ORUFI02G27870 ORUFI02G27890 ORUFI02G27920 ORUFI02G27950 ORUFI02G27960 ORUFI02G27970 ORUFI02G28000 ORUFI02G28010 ORUFI02G28040 ORUFI02G28060 ORUFI02G28070 ORUFI02G28090
ORUFI02G28100 ORUFI02G28140 ORUFI02G28150 ORUFI02G28160 ORUFI02G28180 ORUFI02G28220 ORUFI02G28270 ORUFI02G28330 ORUFI02G28340 ORUFI02G28350 ORUFI02G28360 ORUFI02G28410 ORUFI02G28420 ORUFI02G28450 ORUFI02G28460 ORUFI02G28490 ORUFI02G28520 ORUFI02G28560 ORUFI02G28590 ORUFI02G28600 ORUFI02G28620 ORUFI02G28660 ORUFI02G28670 ORUFI02G28730 ORUFI02G28740
ORUFI02G28760 ORUFI02G28770 ORUFI02G28780 ORUFI02G28810 ORUFI02G28830 ORUFI02G28840 ORUFI02G28860 ORUFI02G28870 ORUFI02G28880 ORUFI02G28930 ORUFI02G28940 ORUFI02G28960 ORUFI02G28980 ORUFI02G29030 ORUFI02G29050 ORUFI02G29070 ORUFI02G29080 ORUFI02G29090 ORUFI02G29190 ORUFI02G29200 ORUFI02G29220 ORUFI02G29250 ORUFI02G29300 ORUFI02G29410 ORUFI02G29430
ORUFI02G29450 ORUFI02G29460 ORUFI02G29470 ORUFI02G29480 ORUFI02G29530 ORUFI02G29540 ORUFI02G29570 ORUFI02G29690 ORUFI02G29700 ORUFI02G29750 ORUFI02G29790 ORUFI02G29800 ORUFI02G29880 ORUFI02G29900 ORUFI02G29910 ORUFI02G29940 ORUFI02G29960 ORUFI02G29970 ORUFI02G29980 ORUFI02G29990 ORUFI02G30030 ORUFI02G30040 ORUFI02G30090 ORUFI02G30180 ORUFI02G30190
ORUFI02G30200 ORUFI02G30210 ORUFI02G30230 ORUFI02G30280 ORUFI02G30290 ORUFI02G30300 ORUFI02G30310 ORUFI02G30320 ORUFI02G30340 ORUFI02G30360 ORUFI02G30400 ORUFI02G30410 ORUFI02G30460 ORUFI02G30470 ORUFI02G30480 ORUFI02G30490 ORUFI02G30500 ORUFI02G30550 ORUFI02G30570 ORUFI02G30610 ORUFI02G30620 ORUFI02G30630 ORUFI02G30640 ORUFI02G30670 ORUFI02G30690
ORUFI02G30730 ORUFI02G30750 ORUFI02G30790 ORUFI02G30820 ORUFI02G30850 ORUFI02G30890 ORUFI02G30900 ORUFI02G30910 ORUFI02G31010 ORUFI02G31030 ORUFI02G31040 ORUFI02G31050 ORUFI02G31070 ORUFI02G31080 ORUFI02G31120 ORUFI02G31140 ORUFI02G31170 ORUFI02G31180 ORUFI02G31190 ORUFI02G31260 ORUFI02G31280 ORUFI02G31290 ORUFI02G31310 ORUFI02G31320 ORUFI02G31330
ORUFI02G31340 ORUFI02G31360 ORUFI02G31370 ORUFI02G31400 ORUFI02G31420 ORUFI02G31450 ORUFI02G31470 ORUFI02G31490 ORUFI02G31500 ORUFI02G31510 ORUFI02G31530 ORUFI02G31540 ORUFI02G31550 ORUFI02G31560 ORUFI02G31590 ORUFI02G31600 ORUFI02G31610 ORUFI02G31640 ORUFI02G31650 ORUFI02G31690 ORUFI02G31710 ORUFI02G31750 ORUFI02G31780 ORUFI02G31820 ORUFI02G31830
ORUFI02G31840 ORUFI02G31880 ORUFI02G31970 ORUFI02G31980 ORUFI02G31990 ORUFI02G32000 ORUFI02G32010 ORUFI02G32020 ORUFI02G32080 ORUFI02G32110 ORUFI02G32130 ORUFI02G32150 ORUFI02G32170 ORUFI02G32180 ORUFI02G32200 ORUFI02G32220 ORUFI02G32230 ORUFI02G32250 ORUFI02G32270 ORUFI02G32280 ORUFI02G32290 ORUFI02G32330 ORUFI02G32360 ORUFI02G32370 ORUFI02G32380
ORUFI02G32390 ORUFI02G32430 ORUFI02G32440 ORUFI02G32450 ORUFI02G32460 ORUFI02G32520 ORUFI02G32530 ORUFI02G32560 ORUFI02G32580 ORUFI02G32630 ORUFI02G32640 ORUFI02G32690 ORUFI02G32710 ORUFI02G32740 ORUFI02G32750 ORUFI02G32780 ORUFI02G32800 ORUFI02G32810 ORUFI02G32820 ORUFI02G32830 ORUFI02G32910 ORUFI02G32920 ORUFI02G32930 ORUFI02G32940 ORUFI02G32960
ORUFI02G32970 ORUFI02G33060 ORUFI02G33110 ORUFI02G33160 ORUFI02G33180 ORUFI02G33200 ORUFI02G33210 ORUFI02G33220 ORUFI02G33230 ORUFI02G33350 ORUFI02G33360 ORUFI02G33390 ORUFI02G33410 ORUFI02G33420 ORUFI02G33430 ORUFI02G33460 ORUFI02G33510 ORUFI02G33520 ORUFI02G33540 ORUFI02G33570 ORUFI02G33600 ORUFI02G33610 ORUFI02G33640 ORUFI02G33650 ORUFI02G33680
ORUFI02G33710 ORUFI02G33740 ORUFI02G33750 ORUFI02G33760 ORUFI02G33770 ORUFI02G33780 ORUFI02G33860 ORUFI02G33880 ORUFI02G33920 ORUFI02G33970 ORUFI02G33990 ORUFI02G34020 ORUFI02G34060 ORUFI02G34100 ORUFI02G34120 ORUFI02G34160 ORUFI02G34190 ORUFI02G34200 ORUFI02G34260 ORUFI02G34270 ORUFI02G34280 ORUFI02G34300 ORUFI02G34310 ORUFI02G34320 ORUFI02G34330
ORUFI02G34340 ORUFI02G34350 ORUFI02G34360 ORUFI02G34390 ORUFI02G34400 ORUFI02G34430 ORUFI02G34450 ORUFI02G34480 ORUFI02G34510 ORUFI02G34520 ORUFI02G34540 ORUFI02G34550 ORUFI02G34580 ORUFI02G34590 ORUFI02G34600 ORUFI02G34630 ORUFI02G34670 ORUFI02G34700 ORUFI02G34720 ORUFI02G34790 ORUFI02G34800 ORUFI02G34810 ORUFI02G34820 ORUFI02G34840 ORUFI02G34860
ORUFI02G34920 ORUFI02G34930 ORUFI02G34950 ORUFI02G34960 ORUFI02G34980 ORUFI02G35010 ORUFI02G35030 ORUFI02G35070 ORUFI02G35120 ORUFI02G35130 ORUFI02G35140 ORUFI02G35180 ORUFI02G35230 ORUFI02G35260 ORUFI02G35270 ORUFI02G35290 ORUFI02G35310 ORUFI02G35330 ORUFI02G35340 ORUFI02G35350 ORUFI02G35360 ORUFI02G35380 ORUFI02G35390 ORUFI02G35410 ORUFI02G35420
ORUFI02G35440 ORUFI02G35480 ORUFI02G35490 ORUFI02G35550 ORUFI02G35570 ORUFI02G35610 ORUFI02G35620 ORUFI02G35630 ORUFI02G35650 ORUFI02G35680 ORUFI02G35740 ORUFI02G35750 ORUFI02G35760 ORUFI02G35800 ORUFI02G35840 ORUFI02G35860 ORUFI02G35890 ORUFI02G35900 ORUFI02G35910 ORUFI02G35940 ORUFI02G35970 ORUFI02G36020 ORUFI02G36050 ORUFI02G36060 ORUFI02G36120
ORUFI02G36140 ORUFI02G36200 ORUFI02G36210 ORUFI02G36220 ORUFI02G36340 ORUFI02G36360 ORUFI02G36370 ORUFI02G36380 ORUFI02G36440 ORUFI02G36460 ORUFI02G36480 ORUFI02G36490 ORUFI02G36520 ORUFI02G36530 ORUFI02G36550 ORUFI02G36600 ORUFI02G36620 ORUFI02G36640 ORUFI02G36650 ORUFI02G36670 ORUFI02G36680 ORUFI02G36700 ORUFI02G36730 ORUFI02G36740 ORUFI02G36750
ORUFI02G36760 ORUFI02G36810 ORUFI02G36830 ORUFI02G36850 ORUFI02G36860 ORUFI02G36870 ORUFI02G36890 ORUFI02G36930 ORUFI02G36960 ORUFI02G36970 ORUFI02G36980 ORUFI02G37090 ORUFI02G37110 ORUFI02G37130 ORUFI02G37150 ORUFI02G37160 ORUFI02G37180 ORUFI02G37230 ORUFI02G37240 ORUFI02G37250 ORUFI02G37270 ORUFI02G37320 ORUFI02G37330 ORUFI02G37340 ORUFI02G37350
ORUFI02G37370 ORUFI02G37380 ORUFI02G37390 ORUFI02G37400 ORUFI02G37410 ORUFI02G37420 ORUFI02G37440 ORUFI02G37450 ORUFI02G37460 ORUFI02G37470 ORUFI02G37480 ORUFI02G37490 ORUFI02G37500 ORUFI02G37520 ORUFI02G37530 ORUFI02G37550 ORUFI02G37570 ORUFI02G37580 ORUFI02G37610 ORUFI02G37650 ORUFI02G37680 ORUFI02G37700 ORUFI02G37710 ORUFI02G37760 ORUFI02G37770
ORUFI02G37800 ORUFI02G37820 ORUFI02G37830 ORUFI02G37880 ORUFI02G37890 ORUFI02G37900 ORUFI02G37910 ORUFI02G37920 ORUFI02G37930 ORUFI02G37940 ORUFI02G37950 ORUFI02G38000 ORUFI02G38010 ORUFI02G38020 ORUFI02G38030 ORUFI02G38040 ORUFI02G38050 ORUFI02G38060 ORUFI02G38080 ORUFI02G38090 ORUFI02G38120 ORUFI02G38130 ORUFI02G38160 ORUFI02G38180 ORUFI02G38230
ORUFI02G38260 ORUFI02G38270 ORUFI02G38280 ORUFI02G38350 ORUFI02G38390 ORUFI02G38440 ORUFI02G38470 ORUFI02G38490 ORUFI02G38500 ORUFI02G38520 ORUFI02G38540 ORUFI02G38550 ORUFI02G38560 ORUFI02G38570 ORUFI02G38580 ORUFI02G38590 ORUFI02G38610 ORUFI02G38650 ORUFI02G38660 ORUFI02G38680 ORUFI02G38690 ORUFI02G38710 ORUFI02G38720 ORUFI02G38770 ORUFI02G38780

Regulon: ORUFI01G08530 targets
